AMP biosynthesis via de novo pathway in Gracilariopsis chorda

Class: Purine metabolism. Proteins placed by automatic annotation (unreviewed entries).

Sub-pathway: AMP from IMP
Step 1 of 2: adenylosuccinate synthase (EC 6.3.4.4). Genes: BWQ96_07357 (A0A2V3IP56)
  IMP + L-aspartate + GTP = N(6)-(1,2-dicarboxyethyl)-AMP + GDP + phosphate + 2 H(+) [RHEA:15753]
Step 2 of 2: adenylosuccinate lyase (EC 4.3.2.2). Genes: BWQ96_01353 (A0A2V3J479)
  (2S)-2-[5-amino-1-(5-phospho-beta-D-ribosyl)imidazole-4-carboxamido]succinate = 5-amino-1-(5-phospho-beta-D-ribosyl)imidazole-4-carboxamide + fumarate [RHEA:23920]
  N(6)-(1,2-dicarboxyethyl)-AMP = fumarate + AMP [RHEA:16853]
